Glutathione metabolism in Haplochromis burtoni

Class: Sulfur metabolism. Proteins placed by automatic annotation (unreviewed entries).

Member: gamma-glutamyltransferase (EC 2.3.2.2); glutathione gamma-glutamate hydrolase (EC 3.4.19.13). Genes: ENSHBUG00000013554.1 (A0A3Q2VL27), ENSHBUG00000000961.1 (A0A3Q2VS15), ENSHBUG00000005694.1 (A0A3Q3CK21), ENSHBUG00000015179.1 (A0A3Q3CSQ6)
  an N-terminal (5-L-glutamyl)-[peptide] + an alpha-amino acid = 5-L-glutamyl amino acid + an N-terminal L-alpha-aminoacyl-[peptide] [RHEA:23904]
  glutathione + H2O = L-cysteinylglycine + L-glutamate [RHEA:28807]
  an S-substituted glutathione + H2O = an S-substituted L-cysteinylglycine + L-glutamate [RHEA:59468]
Member: gamma-glutamyltransferase (EC 2.3.2.2); glutathione gamma-glutamate hydrolase (EC 3.4.19.13). Genes: ENSHBUG00000020306.1 (A0A3Q2W1H2), ENSHBUG00000012702.1 (A0A3Q2WRL0)
  an N-terminal (5-L-glutamyl)-[peptide] + an alpha-amino acid = 5-L-glutamyl amino acid + an N-terminal L-alpha-aminoacyl-[peptide] [RHEA:23904]
  an S-substituted glutathione + H2O = an S-substituted L-cysteinylglycine + L-glutamate [RHEA:59468]
  glutathione + H2O = L-cysteinylglycine + L-glutamate [RHEA:28807]
Member: glutathione gamma-glutamate hydrolase (EC 3.4.19.13); gamma-glutamyltransferase (EC 2.3.2.2). Genes: ENSHBUG00000020355.1 (A0A3Q2X1P5)
  glutathione + H2O = L-cysteinylglycine + L-glutamate [RHEA:28807]
  an S-substituted glutathione + H2O = an S-substituted L-cysteinylglycine + L-glutamate [RHEA:59468]
  an N-terminal (5-L-glutamyl)-[peptide] + an alpha-amino acid = 5-L-glutamyl amino acid + an N-terminal L-alpha-aminoacyl-[peptide] [RHEA:23904]
Member: glutathione gamma-glutamate hydrolase (EC 3.4.19.13); gamma-glutamyltransferase (EC 2.3.2.2). Genes: ENSHBUG00000005694.1 (A0A3Q3BR04)
  an S-substituted glutathione + H2O = an S-substituted L-cysteinylglycine + L-glutamate [RHEA:59468]
  an N-terminal (5-L-glutamyl)-[peptide] + an alpha-amino acid = 5-L-glutamyl amino acid + an N-terminal L-alpha-aminoacyl-[peptide] [RHEA:23904]
  glutathione + H2O = L-cysteinylglycine + L-glutamate [RHEA:28807]
Other members. Genes: ENSHBUG00000015179.1 (A0A3Q2WSM6)
